Pathway: ATP-dependent chromatin remodeling - Nasonia vitripennis (jewel wasp)
KEGG pathway nvi03082
Organism: Nasonia vitripennis (jewel wasp) (Eukaryotes > Animals > Insects > Hymenoptera)
Derived from the reference map by orthology, which does not show that the pathway is active here.
Class: Genetic Information Processing > Chromosome

[Genes]
- Iswi (100117522): chromatin-remodeling complex ATPase chain Iswi [K11654; EC 5.6.2.-]
- Acf (100120677): bromodomain adjacent to zinc finger domain protein 1A isoform X2 [K11655]
- 100119546: bromodomain adjacent to zinc finger domain protein 2B isoform X4 [K26167]
- Chrac-16 (100118128): chromatin accessibility complex protein 1 [K11656]
- Chrac-14 (100122550): DNA polymerase epsilon subunit 3 isoform X1 [K02326; EC 2.7.7.7]
- 100121098: uncharacterized protein LOC100121098 isoform X1 [K11657]
- E(bx) (100121474): nucleosome-remodeling factor subunit NURF301 isoform X2 [K11728]
- Caf1-55 (100116553): probable histone-binding protein Caf1 isoform X1 [K10752]
- 103315282: chromatin complexes subunit BAP18 isoform X1 [K23406]
- Nurf-38 (100120530): inorganic pyrophosphatase isoform X2 [K11726; EC 3.6.1.1]
- 100114569: PHD finger protein rhinoceros isoform X1 [K25830]
- Mi-2 (100122046): chromodomain-helicase-DNA-binding protein Mi-2 homolog isoform X5 [K11643; EC 5.6.2.-]
- HDAC1 (100116051): Rpd3 histone deacetylase [K06067; EC 3.5.1.98]
- MBD-like (100121253): methyl-CpG binding domain protein isoform A [K11590]
- MTA1-like (100118731): metastasis-associated protein MTA3 isoform X2 [K11660]
- simj (100122742): transcriptional repressor p66-beta isoform X1 [K23194]
- 100123518: ATP-dependent helicase brm isoform X1 [K11647; EC 5.6.2.-]
- brm (100123524): ATP-dependent helicase brm isoform X2 [K11647; EC 5.6.2.-]
- Snr1 (100118240): SWI/SNF-related matrix-associated actin-dependent regulator of chromatin subfamily B member 1 [K11648]
- mor (100121971): SWI/SNF complex subunit SMARCC2 [K11649]
- Bap60 (100116950): brahma-associated protein of 60 kDa isoform X1 [K11650]
- 100122623: basic proline-rich protein isoform X1 [K11651]
- Arp1 (100116604): actin related protein 1 [K05692]
- 100116889: actin, muscle [K05692]
- 100117379: actin-3 [K05692]
- 100117792: actin, clone 205 [K05692]
- Bap55 (100117771): actin-like protein 6B [K11652]
- 100123635: actin-like protein 6B [K11652]
- BCL7-like (100119536): B-cell CLL/lymphoma 7 protein family member A [K25605]
- osa (100115246): trithorax group protein osa isoform X1 [K11653]
- d4 (100122315): zinc finger protein neuro-d4 isoform X4 [K13196]
- Lint-O (100678755): histone-lysine N-methyltransferase 2D [K13196]
- Bap170 (100121989): AT-rich interactive domain-containing protein 2 isoform X1 [K11765]
- polybromo (100118213): protein polybromo-1 isoform X2 [K11757]
- Brd7-9 (100116878): bromodomain-containing protein 7 isoform X2 [K11723]
- Ino80 (100118249): chromatin-remodeling ATPase INO80 [K11665; EC 5.6.2.-]
- 100122739: INO80 complex subunit B [K11666]
- 107982012: INO80 complex subunit C [K11667]
- l(3)L1231 (100678412): INO80 complex subunit D [K11668]
- 100679824: INO80 complex subunit E [K11669]
- NFRKB (100120562): nuclear factor related to kappa-B-binding protein [K11671]
- Rcd5 (100122703): microspherule protein 1 [K11674]
- Uch-L5 (100113979): ubiquitin carboxyl-terminal hydrolase isozyme L5 [K05610; EC 3.4.19.12]
- pont (100119036): ruvB-like helicase 1 [K04499; EC 5.6.2.4]
- rept (100122898): ruvB-like 2 isoform X1 [K11338; EC 5.6.2.3]
- Arp5 (100123350): actin-related protein 5 [K11672]
- Arp8 (100122246): actin-related protein 8 [K11673]
- 100119779: transcriptional repressor protein YY1 isoform X1 [K09201]
- dom (100115939): helicase domino isoform X3 [K11661; EC 5.6.2.-]
- DMAP1 (100122874): DNA methyltransferase 1-associated protein 1 [K11324]
- Gas41 (100121822): YEATS domain-containing protein 4 [K11341]
- YL-1 (100117372): vacuolar protein sorting-associated protein 72 homolog isoform X1 [K11664]
- 100113551: histone H2A [K11251]
- 100113772: histone H2A [K11251]
- 100113973: histone H2A-like [K11251]
- 100114259: histone H2A-like [K11251]
- 100114463: histone H2A-like [K11251]
- 100114570: histone H2A-like [K11251]
- 100114644: histone H2A-like [K11251]
- 100114978: histone H2A-like [K11251]
- 100115985: histone H2A [K11251]
- 100116743: histone H2A-like [K11251]
- 100118003: histone H2A-like [K11251]
- 100118117: histone H2A-like [K11251]
- 100119987: histone H2A-like [K11251]
- 100121333: histone H2A-beta, sperm-like [K11251]
- His2Av (100121452): histone H2A.V [K11251]
- 100121883: histone H2A-like [K11251]
- 100122841: histone H2A [K11251]
- 100124014: histone H2A-like [K11251]
- 103315490: histone H2A-like [K11251]
- 107981338: late histone H2A.2.2-like [K11251]
- 116416006: histone H2A-like [K11251]
- 116416007: histone H2A-like [K11251]
- 116416008: histone H2A-like [K11251]
- 116417690: histone H2A-like [K11251]
- Arp6 (100116189): actin-related protein 6 [K11662]
- 107980474: zinc finger HIT domain-containing protein 1 [K11663]
- Nipped-A (100123553): transformation/transcription domain-associated protein isoform X2 [K08874]
- MRG15 (100120855): mortality factor 4-like protein 1 isoform X1 [K11339]
- MrgBP (100120414): MRG/MORF4L-binding protein [K11343]
- Brd8 (100116090): bromodomain containing 8 [K11321]
- Ing3 (103315310): inhibitor of growth protein 3 isoform X1 [K11319]
- E(Pc) (100123017): enhancer of polycomb homolog 1 [K11322]
- Eaf6 (100119892): chromatin modification-related protein MEAF6 [K11344]
- Tip60 (100122899): histone acetyltransferase Tip60 isoform X1 [K11304; EC 2.3.1.48]
